Heme O biosynthesis in Flavobacterium supellecticarium

Class: Porphyrin-containing compound metabolism. Proteins placed by automatic annotation (unreviewed entries).

Sub-pathway: heme O from protoheme
Step 1 of 1: heme o synthase (EC 2.5.1.141). Genes: cyoE (E6C50_14010, A0A4S3ZT44)
  heme b + (2E,6E)-farnesyl diphosphate + H2O = Fe(II)-heme o + diphosphate [RHEA:28070]
